XMP biosynthesis via de novo pathway in Cotesia typhae

Class: Purine metabolism. Proteins placed by automatic annotation (unreviewed entries).

Sub-pathway: XMP from IMP
Step 1 of 1: IMP dehydrogenase (EC 1.1.1.205). Genes: G9C98_007211 (A0A8J5R4W5)
  IMP + NAD(+) + H2O = XMP + NADH + H(+) [RHEA:11708]
